LPS lipid A biosynthesis in Rickettsia tamurae subsp. buchneri

Class: Bacterial outer membrane biogenesis. Proteins placed by automatic annotation (unreviewed entries).

Member: UDP-3-O-(3-hydroxymyristoyl)glucosamine N-acyltransferase (EC 2.3.1.191). Genes: lpxD (REISMN_05445, A0A8E0WLA8)
  a UDP-3-O-[(3R)-3-hydroxyacyl]-alpha-D-glucosamine + a (3R)-hydroxyacyl-[ACP] = a UDP-2-N,3-O-bis[(3R)-3-hydroxyacyl]-alpha-D-glucosamine + holo-[ACP] + H(+) [RHEA:53836]
Member: lipid-A-disaccharide synthase (EC 2.4.1.182). Genes: lpxB (REISMN_00240, A0A8E0WN56)
  a lipid X + a UDP-2-N,3-O-bis[(3R)-3-hydroxyacyl]-alpha-D-glucosamine = a lipid A disaccharide + UDP + H(+) [RHEA:67828]
